Organism: Mycoplasma marinum. Proteins placed by automatic annotation (unreviewed entries).

Sub-pathway: L-seryl-tRNA(Sec) from L-serine and tRNA(Sec)
Step 1 of 1: serine--tRNA ligase (EC 6.1.1.11). Genes: serS (C4B24_02350, A0A4R0XUK2)
  tRNA(Ser) + L-serine + ATP = L-seryl-tRNA(Ser) + AMP + diphosphate + H(+) [RHEA:12292]
  tRNA(Sec) + L-serine + ATP = L-seryl-tRNA(Sec) + AMP + diphosphate + H(+) [RHEA:42580]

Pathway: selenocysteinyl-tRNA(Sec) biosynthesis (aminoacyl-trna biosynthesis) in Mycoplasma marinum.
